Galactose metabolism in Paenibacillus taihuensis

Class: Carbohydrate metabolism. Proteins placed by automatic annotation (unreviewed entries).

Member: galactokinase (EC 2.7.1.6). Genes: galK (A8990_10399, A0A3D9SQ51)
  alpha-D-galactose + ATP = alpha-D-galactose 1-phosphate + ADP + H(+) [RHEA:13553]
Member: UDP-glucose--hexose-1-phosphate uridylyltransferase (EC 2.7.7.12). Genes: galT (A8990_103101, A0A3D9SIV6)
  alpha-D-galactose 1-phosphate + UDP-alpha-D-glucose = alpha-D-glucose 1-phosphate + UDP-alpha-D-galactose [RHEA:13989]
Member: UDP-glucose 4-epimerase (EC 5.1.3.2). Genes: A8990_103100 (A0A3D9SD65), A8990_102231 (A0A3D9SNM7)
  UDP-alpha-D-glucose = UDP-alpha-D-galactose [RHEA:22168]
